Pathway: Bacterial chemotaxis - Martelella lutilitoris
KEGG pathway mlut02030
Organism: Martelella lutilitoris (Prokaryotes > Bacteria > Alphaproteobacteria > Martelella)
Derived from the reference map by orthology, which does not show that the pathway is active here.
Class: Cellular Processes > Cell motility

Interactions and regulation (reference wiring, genes placed by orthology)
Key: -> activation, -| inhibition, => induced expression, =| repressed expression, --- binding, -+- dissociation, ..> indirect effect, -/- lost interaction, ... state change.
D-Ribose -> JET14_08410 [rbsB] group (JET14_08410 [rbsB], JET14_13610 [rbsB], JET14_17635 [rbsB], JET14_17675 [rbsB], JET14_19075 [rbsB], JET14_19990 [rbsB], JET14_20235 [rbsB], JET14_20340 [rbsB], JET14_21950 [rbsB], JET14_22075 [rbsB], JET14_22190 [rbsB], JET14_17420 [rbsB])
Dipeptide -> JET14_20610 [dppA]

Genes
JET14_08410: ABC transporter substrate-binding protein [K10439]
JET14_13610: ABC transporter substrate-binding protein [K10439]
JET14_17635: sugar ABC transporter substrate-binding protein [K10439]
JET14_17675: substrate-binding domain-containing protein [K10439]
JET14_19075: substrate-binding domain-containing protein [K10439]
JET14_19990: ABC transporter substrate-binding protein [K10439]
JET14_20235: ABC transporter substrate-binding protein [K10439]
JET14_20340: sugar ABC transporter substrate-binding protein [K10439]
JET14_21950: ABC transporter substrate-binding protein [K10439]
JET14_22075: ABC transporter substrate-binding protein [K10439]
JET14_22190: ABC transporter substrate-binding protein [K10439]
JET14_17420: sugar ABC transporter substrate-binding protein [K10439]
JET14_20610: ABC transporter substrate-binding protein [K12368]
JET14_10510: PAS domain-containing protein [K13924; EC 2.1.1.80, 3.1.1.61]
JET14_16330: peptidoglycan -binding protein [K02557]
